# alpha-Linolenic acid metabolism - Pyrobaculum islandicum
KEGG pathway pis00592
Organism: Pyrobaculum islandicum (Prokaryotes > Archaea > Thermoproteota > Pyrobaculum)
Genes are placed on KEGG's reference pathway by orthology. The organism may not use every step.
Only part of this genome's gene assignments is listed here.
Class: Metabolism > Lipid metabolism

## Reactions
- 3-Oxo-OPC8-CoA => OPC6-CoA. OPC6-CoA + Acetyl-CoA <=> CoA + 3-Oxo-OPC8-CoA (R07891, EC 2.3.1.16). Catalysed by acetyl-CoA acyltransferase: Pisl_0029.
- 3-Oxo-OPC6-CoA => OPC4-CoA. OPC4-CoA + Acetyl-CoA <=> CoA + 3-Oxo-OPC6-CoA (R07895, EC 2.3.1.16). Catalysed by acetyl-CoA acyltransferase: Pisl_0029.
- 3-Oxo-OPC4-CoA => (+)-7-Isojasmonic acid CoA. (+)-7-Isojasmonic acid CoA + Acetyl-CoA <=> CoA + 3-Oxo-OPC4-CoA (R07899, EC 2.3.1.16). Catalysed by acetyl-CoA acyltransferase: Pisl_0029.
